# Selenocompound metabolism - Prevotella intermedia
KEGG pathway pit00450
Organism: Prevotella intermedia (Prokaryotes > Bacteria > Bacteroidota > Prevotella)
Derived from the reference map by orthology, which does not show that the pathway is active here.
Class: Metabolism > Metabolism of other amino acids

Reactions:
L-Selenocysteine => L-Alanine + Hydrogen selenide. L-Selenocysteine + Reduced acceptor <=> Hydrogen selenide + L-Alanine + Acceptor (R03599, EC 4.4.1.16). Catalysed by cysteine desulfurase / selenocysteine lyase: PIN17_A0369.
L-Selenocystathionine => Selenohomocysteine. L-Selenocystathionine + H2O <=> Selenohomocysteine + Ammonia + Pyruvate (R04941, EC 4.4.1.13). Catalysed by cysteine-S-conjugate beta-lyase: PIN17_A0842.
L-Selenomethionine => Selenomethionyl-tRNA(Met). ATP + L-Selenomethionine + tRNA(Met) <=> AMP + Diphosphate + Selenomethionyl-tRNA(Met) (R04773, EC 6.1.1.10). Catalysed by methionyl-tRNA synthetase: metG (PIN17_A0720).
Selenite => Hydrogen selenide. Hydrogen selenide + 3 NADP+ + 3 H2O <=> Selenite + 3 NADPH + 5 H+ (R03596, EC 1.8.1.9). Catalysed by thioredoxin reductase (NADPH): trxB (PIN17_0291).
Methylselenic acid => Methaneselenol. 2 NADPH + 2 H+ + Methylselenic acid <=> 2 NADP+ + 2 H2O + Methaneselenol (R09372, EC 1.8.1.9). Catalysed by thioredoxin reductase (NADPH): trxB.

Compounds on the reference map, across all species:
Protein; L-Alanine; Hydrogen selenide; Dimethyl selenide; Selenophosphoric acid; L-Selenomethionine; Selenomethionyl-tRNA(Met); Selenite; Adenylyl selenate; L-Selenocysteine; Se-Methyl-L-selenocysteine; Se-Methylselenomethionine; gamma-Glutamyl-Se-methylselenocysteine; Selenate; Selenohomocysteine; L-Selenocystathionine; Methaneselenol; L-Seryl-tRNA(Sec); L-Selenocysteinyl-tRNA(Sec); O-Phosphoseryl-tRNA(Sec); Selenodiglutathione; Glutathioselenol; Trimethylselenonium; 1-Methylseleno-N-acetyl-D-galactosamine; Methylselenic acid; Methylselenopyruvate; Methylselenocysteine Se-oxide
